MapMan bin: Protein modification > phosphorylation > protein serine/threonine phosphatase superfamily
Species: Marchantia polymorpha
Database: MapMan bin assignment (MapMan store resource 538)
Identifier: 18.4.25
Parent bin: Protein modification > phosphorylation
Child terms with annotated genes: Protein modification > phosphorylation > protein serine/threonine phosphatase superfamily > PPP Fe-Zn-dependent phosphatase families (21); Protein modification > phosphorylation > protein serine/threonine phosphatase superfamily > PPM/PP2C Mn/Mg-dependent phosphatase families (14)

Protein modification > phosphorylation > protein serine/threonine phosphatase superfamily > PPP Fe-Zn-dependent phosphatase families (21):
mapoly0084s0069, mapolyy_b0007, mapoly0056s0041, mapoly0107s0027, mapoly0014s0155, mapoly0002s0045, mapoly0018s0002, mapoly0035s0147, mapoly0107s0053, mapoly0009s0052, mapoly0036s0024, mapoly0032s0100, mapoly0109s0024, mapoly0068s0104, mapoly0051s0012, mapoly0042s0011, mapoly0036s0022, mapoly0127s0029, mapoly0037s0039, mapoly0010s0200, mapoly0032s0104

Protein modification > phosphorylation > protein serine/threonine phosphatase superfamily > PPM/PP2C Mn/Mg-dependent phosphatase families (14):
- mapoly0003s0029
- mapoly0016s0194
- mapoly0017s0024
- mapoly0019s0132
- mapoly0029s0095
- mapoly0032s0106
- mapoly0035s0123
- mapoly0066s0052
- mapoly0070s0008
- mapoly0094s0015
- mapoly0096s0013
- mapoly0142s0023
- mapoly0198s0006
- mapolyy_a0044
